Glycolysis (PW529138)

Organism: Plesiomonas shigelloides 302-73
Category: Metabolic
Propagated by homology from PW294691

Summary:
Glycolysis is a metabolic pathway consisting of ten reactions that convert glucose to pyruvate, releasing energy to form ATP and NADH. It occurs in two phases: the chemical priming phase and the energy-yielding phase. In the priming phase, D-glucose, which can be imported or derived from galactose metabolism, is phosphorylated to glucose-6-phosphate by a hexokinase-like enzyme, using ATP. This is then converted to fructose-6-phosphate, which is further phosphorylated to fructose-1,6-bisphosphate by 6-phosphofructokinase, also using ATP. Aldolase then splits fructose-1,6-bisphosphate into dihydroxyacetone phosphate and glyceraldehyde-3-phosphate, which can interconvert via triosephosphate isomerase. In the energy-yielding phase, glyceraldehyde-3-phosphate is converted to 1,3-bisphosphoglycerate by glyceraldehyde-3-phosphate dehydrogenase, producing NADH in the process. ATP is generated when 1,3-bisphosphoglycerate is converted to 3-phosphoglycerate. Further steps involve the conversion of 3-phosphoglycerate to 2-phosphoglycerate by phosphoglycerate mutase, followed by conversion to phosphoenolpyruvate by enolase. Finally, pyruvate kinase converts phosphoenolpyruvate to pyruvate, producing ATP in the process. Pyruvate then participates in further metabolic pathways, including pyruvate metabolism, tyrosine metabolism, and the synthesis of pantothenate and CoA.

Proteins:
Transporter; DNA-binding protein Fis; Phosphofructokinase; Acetylornithine/succinyldiaminopimelate aminotransferase; D-erythrose-4-phosphate dehydrogenase; Oxidoreductase; Phosphoglycerate mutase; Pyruvate kinase

Genes in the diagram:
PLESHI_13233, PLESHI_03511, fis, PLESHI_09419, argD, epd, PLESHI_02477, PLESHI_04187, PLESHI_17166, PLESHI_13048, PLESHI_07365

Compounds and other labels in the diagram:
1,3-bisphosphoglycerate; 2-Phosphoglyceric acid; 3-Phosphoglyceric acid; Acetyl-CoA; Adenosine diphosphate; Adenosine triphosphate; D-Glucose; D-Glyceraldehyde 3-phosphate; Dihydroxyacetone phosphate; Fructose 1,6-bisphosphate; Fructose 6-phosphate; Glycine; Hydrogen Ion; NAD; NADH; Phosphate; Phosphoenol pyruvate; Protein; Pyruvate; Pyruvic acid; Water